Pathway: beta-Alanine metabolism - Litorivicinus lipolyticus
KEGG pathway llp00410
Organism: Litorivicinus lipolyticus (Prokaryotes > Bacteria > other Gammaproteobacteria > Litorivicinus)
The steps and any description are KEGG's general ones. This genome's genes are matched to them by orthology.
Class: Metabolism > Metabolism of other amino acids

[Reactions]
- Propenoyl-CoA <=> 3-Hydroxypropionyl-CoA. 3-Hydroxypropionyl-CoA <=> Propenoyl-CoA + H2O (R03045, EC 4.2.1.17). Catalysed by 3-hydroxyacyl-CoA dehydrogenase / enoyl-CoA hydratase / 3-hydroxybutyryl-CoA epimerase: GH975_06645; 3-hydroxyacyl-CoA dehydrogenase / enoyl-CoA hydratase / 3-hydroxybutyryl-CoA epimerase / enoyl-CoA isomerase: fadB (GH975_07290).
- 3-Oxopropanoate => Acetyl-CoA. 3-Oxopropanoate + CoA + NAD+ <=> Acetyl-CoA + CO2 + NADH + H+ (R00705, EC 1.2.1.18, 1.2.1.27). Catalysed by malonate-semialdehyde dehydrogenase (acetylating) / methylmalonate-semialdehyde dehydrogenase: mmsA (GH975_09985).
- 3-Oxopropanoate => Acetyl-CoA. 3-Oxopropanoate + CoA + NADP+ <=> Acetyl-CoA + CO2 + NADPH + H+ (R00706, EC 1.2.1.18). Catalysed by malonate-semialdehyde dehydrogenase (acetylating) / methylmalonate-semialdehyde dehydrogenase: mmsA.
- beta-Alanine => Pantothenate. ATP + (R)-Pantoate + beta-Alanine <=> AMP + Diphosphate + Pantothenate (R02473, EC 6.3.2.1). Catalysed by pantoate--beta-alanine ligase: GH975_11045.
- L-Aspartate => beta-Alanine. L-Aspartate <=> beta-Alanine + CO2 (R00489, EC 4.1.1.11). Catalysed by aspartate 1-decarboxylase: GH975_02935.
- Malonyl-CoA => Acetyl-CoA. Malonyl-CoA <=> Acetyl-CoA + CO2 (R00233, EC 4.1.1.9). Catalysed by malonyl-CoA decarboxylase: GH975_01210.
- 3-Aminopropanal => beta-Alanine. 3-Aminopropanal + NAD+ + H2O <=> beta-Alanine + NADH + H+ (R00904, EC 1.2.1.3). Catalysed by aldehyde dehydrogenase (NAD+): GH975_07460.
- 4-Aminobutyraldehyde => 4-Aminobutanoate. 4-Aminobutyraldehyde + NAD+ + H2O <=> 4-Aminobutanoate + NADH + H+ (R02549, EC 1.2.1.3). Catalysed by aldehyde dehydrogenase (NAD+): GH975_07460.
